Degradation of flavonoids - Halothermothrix orenii
KEGG pathway hor00946
Organism: Halothermothrix orenii (Prokaryotes > Bacteria > Clostridia > Halothermothrix)
Projected from a reference pathway through KEGG orthologs, so not all of it need apply to this organism.
Class: Metabolism > Biosynthesis of other secondary metabolites

[Reactions]
- Daidzin => Daidzein. Daidzin + H2O <=> Daidzein + beta-D-Glucose (R13051, EC 3.2.1.21). Catalysed by beta-glucosidase: Hore_19810, Hore_04180; beta-glucosidase: Hore_04820, Hore_15280.
- Genistin => Genistein. Genistin + H2O <=> Genistein + beta-D-Glucose (R13052, EC 3.2.1.21). Catalysed by beta-glucosidase: Hore_19810, Hore_04180; beta-glucosidase: Hore_04820, Hore_15280.
- Isoquercitrin => Quercetin. Isoquercitrin + H2O <=> Quercetin + beta-D-Glucose (R13065, EC 3.2.1.21). Catalysed by beta-glucosidase: Hore_19810, Hore_04180; beta-glucosidase: Hore_04820, Hore_15280.
- Naringenin 7-O-beta-D-glucoside => Naringenin. Naringenin 7-O-beta-D-glucoside + H2O <=> Naringenin + beta-D-Glucose (R13081, EC 3.2.1.21). Catalysed by beta-glucosidase: Hore_19810, Hore_04180; beta-glucosidase: Hore_04820, Hore_15280.
